Organism: Lonchura striata. Proteins placed by automatic annotation (unreviewed entries).

Member: L-serine-phosphatidylethanolamine phosphatidyltransferase (EC 2.7.8.29). Genes: PTDSS1_1 (RLOC_00010132, A0A218UV49)
  a 1,2-diacyl-sn-glycero-3-phosphoethanolamine + L-serine = a 1,2-diacyl-sn-glycero-3-phospho-L-serine + ethanolamine [RHEA:27606]
  1-(1Z-octadecenyl)-2-(5Z,8Z,11Z,14Z- eicosatetraenoyl)-sn-glycero-3-phosphoethanolamine + L-serine = 1-(1Z-octadecenyl)-2-(5Z,8Z,11Z,14Z-eicosatetraenoyl)-sn-glycero-3-phospho-L-serine + ethanolamine [RHEA:41604]
  1-(1Z-octadecenyl)-2-(4Z,7Z,10Z,13Z,16Z,19Z-docosahexaenoyl)-sn-glycero-3-phosphoethanolamine + L-serine = 1-(1Z-octadecenyl)-2-(4Z,7Z,10Z,13Z,16Z,19Z-docosahexaenoyl)-sn-glycero-3-phospho-L-serine + ethanolamine [RHEA:41496]
  1-hexadecanoyl-2-(4Z,7Z,10Z,13Z,16Z,19Z-docosahexaenoyl)-sn-glycero-3-phosphoethanolamine + L-serine = 1-hexadecanoyl-2-(4Z,7Z,10Z,13Z,16Z,19Z-docosahexaenoyl)-sn-glycero-3-phosphoserine + ethanolamine [RHEA:41488]
  1-octadecanoyl-2-(4Z,7Z,10Z,13Z,16Z,19Z-docosahexaenoyl)-sn-glycero-3-phosphoethanolamine + L-serine = 1-octadecanoyl-2-(4Z,7Z,10Z,13Z,16Z,19Z-docosahexaenoyl)-sn-glycero-3-phosphoserine + ethanolamine [RHEA:41492]
  1-octadecanoyl-2-(9Z-octadecenoyl)-sn-glycero-3-phosphoethanolamine + L-serine = 1-octadecanoyl-2-(9Z-octadecenoyl)-sn-glycero-3-phospho-L-serine + ethanolamine [RHEA:40795]
  1-hexadecanoyl-2-(9Z-octadecenoyl)-sn-glycero-3-phosphoethanolamine + L-serine = 1-hexadecanoyl-2-(9Z-octadecenoyl)-sn-glycero-3-phospho-L-serine + ethanolamine [RHEA:41484]
  1-(1Z-octadecenyl)-2-(9Z-octadecenoyl)-sn-glycero-3-phosphoethanolamine + L-serine = 1-(1Z-octadecenyl)-2-(9Z-octadecenoyl)-sn-glycero-3-phospho-L-serine + ethanolamine [RHEA:41600]
  1-octadecanoyl-2-(5Z,8Z,11Z,14Z)-eicosatetraenoyl-sn-glycero-3-phosphoethanolamine + L-serine = 1-octadecanoyl-2-(5Z,8Z,11Z,14Z)-eicosatetraenoyl-sn-glycero-3-phosphoserine + ethanolamine [RHEA:41500]
Member: L-serine-phosphatidylethanolamine phosphatidyltransferase (EC 2.7.8.29). Genes: PTDSS1_0 (RLOC_00012801, A0A218V662)
  a 1,2-diacyl-sn-glycero-3-phosphoethanolamine + L-serine = a 1,2-diacyl-sn-glycero-3-phospho-L-serine + ethanolamine [RHEA:27606]
  a 1,2-diacyl-sn-glycero-3-phosphocholine + L-serine = a 1,2-diacyl-sn-glycero-3-phospho-L-serine + choline [RHEA:45088]

Pathway: phosphatidylserine biosynthesis (phospholipid metabolism) in Lonchura striata.
